Cellulose degradation in Fomitopsis schrenkii

Class: Glycan metabolism. Proteins placed by automatic annotation (unreviewed entries).

Other members. Genes: FOMPIDRAFT_100966 (S8DXL7)
